EMBL GEMs Micromonospora cremea DSM 45599: Methionine Metabolism
Organism: Micromonospora cremea DSM 45599
13 reactions and 13 genes.
The model file names no subsystems; reactions are grouped by the subsystem or pathway that their identifiers have in BiGG, VMH, KEGG or MetaCyc, so a group may be only a fragment of its pathway.

reaction | equation | compartment | EC | gene rule | PMID
AHCi: Adenosylhomocysteinase | S-Adenosyl-L-homocysteine + H2O <=> Adenosine + L-Homocysteine | cytosol | 3.3.1.1 | WP_074317026.1 | -
CYSTS: Cystathionine beta synthase | L-Homocysteine + L-Serine => L-Cystathionine + H2O | cytosol | 4.2.1.22 | WP_074316897.1 | -
CYSTGL: Cystathionine g lyase | L-Cystathionine + H2O => 2-Oxobutanoate + L-Cysteine + Ammonium | cytosol | 4.4.1.1 | WP_074312892.1 | -
CYSTL: Cystathionine b-lyase | L-Cystathionine + H2O => L-Homocysteine + Ammonium + Pyruvate | cytosol | 4.4.1.8 | WP_074309008.1 | -
HCYSMT: Homocysteine S-methyltransferase | S-Adenosyl-L-methionine + L-Homocysteine => S-Adenosyl-L-homocysteine + H+ + L-Methionine | cytosol | 2.1.1.10 | WP_074314789.1 | -
CYTOM: Cytosine 5 methyltransferase | S-Adenosyl-L-methionine + Cytosine <=> S-Adenosyl-L-homocysteine + H+ + 5-Methylcytosine | cytosol | 2.1.1.37 | - | -
METAT: Methionine adenosyltransferase | ATP + H2O + L-Methionine => S-Adenosyl-L-methionine + Phosphate + Diphosphate | cytosol | 2.5.1.6 | WP_074318579.1 | -
METGL: Methionine g lyase | H2O + L-Methionine => 2-Oxobutanoate + Ammonium + Methanethiol | cytosol | 4.4.1.11 | WP_074312892.1 | -
METOX1s: Methionine oxidation (spontaneous) | Hydrogen peroxide + L-Methionine => H2O + L-Methionine Sulfoxide | cytosol | - | none (spontaneous) | -
METSOXR1: L-methionine-S-oxide reductase | L-Methionine Sulfoxide + Reduced thioredoxin => H2O + L-Methionine + Oxidized thioredoxin | cytosol | 1.8.4.14 | WP_074308850.1 or WP_074308852.1 or (WP_074315548.1 and WP_074316904.1) or (WP_074316526.1 and WP_074316904.1) | -
METOX2s: Methionine oxidation 2 (spontaneous) | Hydrogen peroxide + L-Methionine => H2O + L-methionine-R-sulfoxide | cytosol | - | none (spontaneous) | -
METSOXR2: L-methionine-R-sulfoxide reductase | L-methionine-R-sulfoxide + Reduced thioredoxin => H2O + L-Methionine + Oxidized thioredoxin | cytosol | 1.8.4.14 | WP_074308850.1 or WP_074318102.1 | -
METS: Methionine synthase | 5-Methyltetrahydrofolate + L-Homocysteine => H+ + L-Methionine + 5,6,7,8-Tetrahydrofolate | cytosol | 2.1.1.13 | WP_074312216.1 | -

Genes: WP_074317026.1, WP_074312892.1, WP_074309008.1, WP_074316897.1, WP_074314789.1, WP_074318579.1, WP_074312216.1, WP_074308850.1, WP_074308852.1, WP_074315548.1, WP_074316904.1, WP_074316526.1, WP_074318102.1